Sulfur metabolism - Candidatus Nitrosopumilus sediminis
KEGG pathway nir00920
Organism: Candidatus Nitrosopumilus sediminis (Prokaryotes > Archaea > Nitrososphaerota > Nitrosopumilus)
Derived from the reference map by orthology, which does not show that the pathway is active here.
Class: Metabolism > Energy metabolism

Assimilatory sulfate reduction, sulfate => H2S (module M00176, complete in this genome):
1. Sulfate <=> Adenylyl sulfate. ATP + Sulfate <=> Diphosphate + Adenylyl sulfate (R00529, EC 2.7.7.4). Catalysed by sulfate adenylyltransferase: NSED_09875.
2. Adenylyl sulfate => 3'-Phosphoadenylyl sulfate. ATP + Adenylyl sulfate <=> ADP + 3'-Phosphoadenylyl sulfate (R00509, EC 2.7.1.25). Catalysed by adenylylsulfate kinase: NSED_09755.
3. 3'-Phosphoadenylyl sulfate => Sulfite. Thioredoxin + 3'-Phosphoadenylyl sulfate <=> Thioredoxin disulfide + Sulfite + Adenosine 3',5'-bisphosphate (R02021, EC 1.8.4.8). Catalysed by phosphoadenosine phosphosulfate reductase: NSED_09870.
4. Sulfite <=> Hydrogen sulfide. Hydrogen sulfide + 6 Oxidized ferredoxin + 3 H2O <=> Sulfite + 6 Reduced ferredoxin + 6 H+ (R00859, EC 1.8.7.1). Catalysed by sulfite reductase (ferredoxin): NSED_03430.

Further reactions:
- O-Acetyl-L-serine + Hydrogen sulfide => L-Cysteine. O-Acetyl-L-serine + Hydrogen sulfide <=> L-Cysteine + Acetate (R00897, EC 2.5.1.47). Catalysed by cysteine synthase: NSED_08340.
- 3'-Phosphoadenylyl sulfate => Adenylyl sulfate. 3'-Phosphoadenylyl sulfate + H2O <=> Adenylyl sulfate + Orthophosphate (R00508, EC 3.1.3.7). Catalysed by 3'(2'), 5'-bisphosphate nucleotidase: NSED_09760.
- Hydrogen sulfide => Polysulfide. n Hydrogen sulfide + n Quinone <=> Polysulfide + n Hydroquinone (R10152, EC 1.8.5.4). Catalysed by sulfide:quinone oxidoreductase: NSED_09560.
- Thiosulfate => Sulfite. Thiosulfate + Cyanide ion <=> Sulfite + Thiocyanate (R01931, EC 2.8.1.1). Catalysed by thiosulfate/3-mercaptopyruvate sulfurtransferase: NSED_09030, NSED_02285, NSED_03425.

Other genes on the map:
- NSED_07120: binding-protein-dependent transporter inner membrane component [K15554]
- NSED_07125: ABC transporter [K15555; EC 7.6.2.14]

Modules complete in this genome:
- Assimilatory sulfate reduction, sulfate => H2S (M00176)
